L-serine biosynthesis in Hornefia butyriciproducens

Class: Amino-acid biosynthesis. Proteins placed by automatic annotation (unreviewed entries).

Sub-pathway: L-serine from 3-phospho-D-glycerate
Step 2 of 3: phosphoserine transaminase (EC 2.6.1.52). Genes: serC (FYJ64_00530, A0A6L5Y2Z0)
  O-phospho-L-serine + 2-oxoglutarate = 3-phosphooxypyruvate + L-glutamate [RHEA:14329]
  4-(phosphooxy)-L-threonine + 2-oxoglutarate = (R)-3-hydroxy-2-oxo-4-phosphooxybutanoate + L-glutamate [RHEA:16573]
